Organism: Pseudomonas putida KT2440, genome GCF_000007565.2 (Gammaproteobacteria); 12 of 12 orthologous groups of one pathway present.

- ArgA, N-acetylglutamate synthase (COG1246; EC 2.3.1.1): PP_RS09960 (WP_049586831.1, 164 aa), PP_RS12585 (WP_003250486.1, 165 aa), PP_RS27015 (WP_003253723.1, 432 aa)
  L-glutamate + acetyl-CoA = N-acetyl-L-glutamate + CoA + H(+)
- ArgJ, Glutamate N-acetyltransferase (ornithine transacetylase) (COG1364; EC 2.3.1.1;EC 2.3.1.35): PP_RS06960 (WP_010952461.1, 405 aa)
  L-glutamate + acetyl-CoA = N-acetyl-L-glutamate + CoA + H(+); N(2)-acetyl-L-ornithine + L-glutamate = N-acetyl-L-glutamate + L-ornithine
- ArgB, N-acetylglutamate kinase (COG0548; EC 2.7.2.8): PP_RS27015 (WP_003253723.1, 432 aa), PP_RS27560 (WP_004575216.1, 301 aa)
  N-acetyl-L-glutamate + ATP = N-acetyl-L-glutamyl 5-phosphate + ADP
- ArgC, N-acetyl-gamma-glutamylphosphate reductase (COG0002; EC 1.2.1.38): PP_RS02270 (WP_010951765.1, 344 aa), PP_RS18870 (WP_010954475.1, 313 aa)
  N-acetyl-L-glutamate 5-semialdehyde + phosphate + NADP(+) = N-acetyl-L-glutamyl 5-phosphate + NADPH + H(+)
- ArgD, Acetylornithine aminotransferase (COG0160; EC 2.6.1.11): PP_RS01140 (WP_003255866.1, 425 aa), PP_RS14555 (WP_010953709.1, 417 aa), PP_RS17510 (WP_010954237.1, 1015 aa), PP_RS21355 (WP_010954890.1, 416 aa), PP_RS21575 (WP_049588229.1, 976 aa), PP_RS21925 (WP_049588211.1, 466 aa)
  N(2)-acetyl-L-ornithine + 2-oxoglutarate = N-acetyl-L-glutamate 5-semialdehyde + L-glutamate
- ArgD, Acetylornithine aminotransferase (COG4992; EC 2.6.1.11;EC 2.6.1.17): PP_RS01970 (WP_010951724.1, 426 aa), PP_RS14465 (WP_049586210.1, 956 aa), PP_RS23335 (WP_010955178.1, 406 aa)
  N(2)-acetyl-L-ornithine + 2-oxoglutarate = N-acetyl-L-glutamate 5-semialdehyde + L-glutamate; N-succinyl-(2S,6S)-2,6-diaminopimelate + 2-oxoglutarate = (S)-2-succinylamino-6-oxoheptanedioate + L-glutamate
- ArgE, Acetylornithine deacetylase (COG0624; EC 3.5.1.16): PP_RS01085 (WP_010951587.1, 576 aa), PP_RS03255 (WP_010951880.1, 425 aa), PP_RS07850 (WP_004574734.1, 383 aa), PP_RS18555 (WP_049587126.1, 386 aa), PP_RS20970 (WP_010954832.1, 427 aa), PP_RS27020 (WP_010955712.1, 380 aa)
  N(2)-acetyl-L-ornithine + H2O = L-ornithine + acetate
- CarA, Carbamoylphosphate synthase small subunit (COG0505; EC 6.3.5.5): PP_RS24640 (WP_010955364.1, 378 aa)
  hydrogencarbonate + L-glutamine + 2 ATP + H2O = carbamoyl phosphate + L-glutamate + 2 ADP + phosphate + 2 H(+)
- CarB, Carbamoylphosphate synthase large subunit (COG0458; EC 6.3.5.5): PP_RS24635 (WP_010955363.1, 1073 aa)
  hydrogencarbonate + L-glutamine + 2 ATP + H2O = carbamoyl phosphate + L-glutamate + 2 ADP + phosphate + 2 H(+)
- ArgF, Ornithine carbamoyltransferase (COG0078; EC 2.1.3.3): PP_RS05230 (WP_010952185.1, 336 aa), PP_RS05625 (WP_010952249.1, 306 aa)
  carbamoyl phosphate + L-ornithine = L-citrulline + phosphate + H(+)
- ArgG, Argininosuccinate synthase (COG0137; EC 6.3.4.5): PP_RS05670 (WP_003254941.1, 405 aa)
  L-citrulline + L-aspartate + ATP = 2-(N(omega)-L-arginino)succinate + AMP + diphosphate + H(+)
- ArgH, Argininosuccinate lyase (COG0165; EC 4.3.2.1): PP_RS00985 (WP_049588037.1, 464 aa)
  2-(N(omega)-L-arginino)succinate = fumarate + L-arginine

Pathway or system: Arginine biosynthesis.
